# 3-methylcrotonyl-CoA carboxylase 1 deficiency

Organism: Mus musculus
Source: Rat Genome Database disease ontology annotations
Evidence codes: ISO sequence orthology

A 3-Methylcrotonyl-CoA carboxylase deficiency that has material basis in homozygous or compound heterozygous mutation in the gene encoding the alpha subunit of 3-methylcrotonyl-CoA carboxylase on chromosome 3q27.

Genes annotated directly (1):
- Mccc1 (methylcrotonoyl-Coenzyme A carboxylase 1 (alpha)): ISO from CTD; ISO from OMIM; ISO from ClinVar PMID:11170888

Identifier: DOID:0080579
Synonyms: 3 alpha methylcrotonylglycinuria 1; 3-Methylcrotonylglycinuria I; MCC1D; MCC1 deficiency; MCCD Type 1; methylcrotonoyl-CoA carboxylase 1 deficiency
Parent terms: is a 3-methylcrotonyl-CoA carboxylase deficiency
